# Vitamin B6 metabolism - Homalodisca vitripennis (glassy-winged sharpshooter)
KEGG pathway hvi00750
Organism: Homalodisca vitripennis (glassy-winged sharpshooter) (Eukaryotes > Animals > Insects > other Insecta)
The steps and any description are KEGG's general ones. This genome's genes are matched to them by orthology.
Class: Metabolism > Metabolism of cofactors and vitamins

## Reactions
2-Oxo-3-hydroxy-4-phosphobutanoate <=> O-Phospho-4-hydroxy-L-threonine. O-Phospho-4-hydroxy-L-threonine + 2-Oxoglutarate <=> 2-Oxo-3-hydroxy-4-phosphobutanoate + L-Glutamate (R05085, EC 2.6.1.52). Catalysed by phosphoserine aminotransferase: 124366372.
Pyridoxine phosphate => Pyridoxal phosphate. Pyridoxine phosphate + Oxygen <=> Hydrogen peroxide + Pyridoxal phosphate (R00278, EC 1.4.3.5). Catalysed by pyridoxamine 5'-phosphate oxidase: 124365867, 124367623, 124368924.
Pyridoxal => Pyridoxal phosphate. ATP + Pyridoxal <=> ADP + Pyridoxal phosphate (R00174, EC 2.7.1.35). Catalysed by pyridoxine kinase: 124357101, 124374402.
Pyridoxal phosphate => Pyridoxal. Pyridoxal phosphate + H2O <=> Pyridoxal + Orthophosphate (R00173, EC 3.1.3.74). Catalysed by pyridoxal phosphate phosphatase PHOSPHO2: 124359749, 124375184.
Pyridoxine <=> Pyridoxal. Pyridoxine + Oxygen <=> Pyridoxal + Hydrogen peroxide (R01711, EC 1.4.3.5). Catalysed by pyridoxamine 5'-phosphate oxidase: 124365867, 124367623, 124368924.
Pyridoxine => Pyridoxine phosphate. ATP + Pyridoxine <=> ADP + Pyridoxine phosphate (R01909, EC 2.7.1.35). Catalysed by pyridoxine kinase: 124357101, 124374402.
Pyridoxine phosphate => Pyridoxine. Pyridoxine + Orthophosphate <=> Pyridoxine phosphate + H2O (R01911, EC 3.1.3.74). Catalysed by pyridoxal phosphate phosphatase PHOSPHO2: 124359749, 124375184.
Pyridoxamine phosphate => Pyridoxal phosphate. Pyridoxamine phosphate + H2O + Oxygen <=> Pyridoxal phosphate + Ammonia + Hydrogen peroxide (R00277, EC 1.4.3.5). Catalysed by pyridoxamine 5'-phosphate oxidase: 124365867, 124367623, 124368924.
Pyridoxamine <=> Pyridoxal. Pyridoxamine + H2O + Oxygen <=> Pyridoxal + Ammonia + Hydrogen peroxide (R01710, EC 1.4.3.5). Catalysed by pyridoxamine 5'-phosphate oxidase: 124365867, 124367623, 124368924.
Pyridoxamine => Pyridoxamine phosphate. ATP + Pyridoxamine <=> ADP + Pyridoxamine phosphate (R02493, EC 2.7.1.35). Catalysed by pyridoxine kinase: 124357101, 124374402.
Pyridoxamine phosphate => Pyridoxamine. Pyridoxamine + Orthophosphate <=> Pyridoxamine phosphate + H2O (R02494, EC 3.1.3.74). Catalysed by pyridoxal phosphate phosphatase PHOSPHO2: 124359749, 124375184.
